One subsystem of EMBL GEMs Bacillus niacini NBRC 15566, a genome-scale metabolic model of Bacillus niacini NBRC 15566: 15 reactions.
The model file names no subsystems; reactions are grouped by the subsystem or pathway that their identifiers have in BiGG, VMH, KEGG or MetaCyc, so a group may be only a fragment of its pathway.

1. Ketogluconate transport via diffusion  extracellular to periplasm
   2-Dehydro-D-gluconate [extracellular space] <=> 2-Dehydro-D-gluconate [periplasm]

2. 4-hydroxybenzaldehyde transport via diffusion (extracellular to periplasm)
   4-Hydroxybenzaldehyde [extracellular space] <=> 4-Hydroxybenzaldehyde [periplasm]

3. Benzaldehyde transport via diffusion (Extra-organism to periplasm)
   Benzaldehyde [periplasm] <=> Benzaldehyde [extracellular space]

4. Benzoate transport via diffusion (extracellular to periplasm)
   Benzoate [extracellular space] <=> Benzoate [periplasm]

5. Cromate transport via diffusion (extracellular to periplasm)
   Chromate [extracellular space] <=> Chromate [periplasm]

6. Guanine transport via diffusion (extracellular to periplasm)
   Guanine [extracellular space] <=> Guanine [periplasm]

7. Hexadecanoate transport via facilitated irreversible diffusion (extracellular to periplasm)
   Hexadecanoate (n-C16:0) [extracellular space] => Hexadecanoate (n-C16:0) [periplasm]

8. Hexadecenoate transport via facilitated irreversible diffusion (extracellular to periplasm)
   Hexadecenoate (n-C16:1) [extracellular space] => Hexadecenoate (n-C16:1) [periplasm]

9. 4-hydroxyphenylacetate transport via diffusion (extracellular to periplasm)
   4-Hydroxyphenylacetate [extracellular space] <=> 4-Hydroxyphenylacetate [periplasm]

10. Octadecanoate transport via facilitated irreversible diffusion (extracellular to periplasm)
   Octadecanoate (n-C18:0) [extracellular space] => Octadecanoate (n-C18:0) [periplasm]

11. Oxalate:Formate antiporter (extracellular to periplasm)
   Oxalate [extracellular space] <=> Oxalate [periplasm]

12. Protoheme transport irreversible out via diffusion (periplasm to extracellular)
   Protoheme [periplasm] => Protoheme [extracellular space]

13. Salmochelin S4 Fe III transport via ton system extracellular
   H+ [periplasm] + Salmochelin-S4-Fe-III [extracellular space] => H+ [cytosol] + Salmochelin-S4-Fe-III [periplasm]

14. Tetradecanoate transport via facilitated irreversible diffusion (extracellular to periplasm)
   Tetradecanoate (n-C14:0) [extracellular space] => Tetradecanoate (n-C14:0) [periplasm]

15. Tetradecenoate transport via facilitated irreversible diffusion (extracellular to periplasm)
   Tetradecenoate (n-C14:1) [extracellular space] => Tetradecenoate (n-C14:1) [periplasm]

Subsystem: Transport, Outer Membrane